Protein modification > glycosylation > N-linked glycosylation > oligosaccharyl transferase (OST) complex > component DGL1
Eucalyptus grandis, MapMan bin assignment (PLAZA 5.0)

Identifier: 18.1.1.5.5
Parent bin: Protein modification > glycosylation > N-linked glycosylation > oligosaccharyl transferase (OST) complex

Genes assigned to this bin (1):
- LOC104453501 (dolichyl-diphosphooligosaccharide--protein glycosyltransferase 48 kDa subunit)
